Organism: Sorghum bicolor
Source: MapMan bin assignment (PLAZA 5.0)

Adenosine deamination (3):
LOC8065991, LOC8070264, LOC8083697

Histidine-tRNA maturation (2):
- Sobic.003G094900
- LOC8068980 (tRNA(His) guanylyltransferase 1)

TRNA-derived fragment biogenesis (8):
- LOC8056107 (ribonuclease 2)
- LOC8056108 (ribonuclease 2)
- LOC8063317 (ribonuclease 3)
- LOC8063515 (ribonuclease 1)
- LOC8070909 (extracellular ribonuclease LE)
- LOC8077825 (ribonuclease 1)
- Sobic.002G265166
- Sobic.002G385601

N6-threonylcarbamoylation (8):
LOC8065902, LOC110433533, LOC8060613, LOC8072117, LOC8059455, LOC8054234, LOC8060284, LOC8078160

Pseudouridylation (16):
LOC110430510, LOC110432012, LOC110435137, LOC8056600, LOC8061580, LOC8062586, LOC8063519, LOC8063999, LOC8065000, LOC8068836, LOC8070563, LOC8076052, LOC8080092, LOC8080753, LOC8083658, LOC8084762

Dihydrouridylation (4):
LOC8056045, LOC8086466, LOC8064984, LOC8080272

Thiolation (8):
- LOC8055961 (adenylyltransferase and sulfurtransferase MOCS3-2)
- LOC8070128 (thiosulfate/3-mercaptopyruvate sulfurtransferase 2)
- LOC8071795 (adenylyltransferase and sulfurtransferase MOCS3-1)
- LOC8072574 (adenylyltransferase and sulfurtransferase MOCS3-1)
- LOC8074299 (cytoplasmic tRNA 2-thiolation protein 2)
- LOC8074692 (thiosulfate/3-mercaptopyruvate sulfurtransferase 1, mitochondrial)
- LOC8075190 (cytoplasmic tRNA 2-thiolation protein 1)
- LOC8077271 (ubiquitin-related modifier 1 homolog)

Methylthiolation (1):
- LOC8075529 (threonylcarbamoyladenosine tRNA methylthiotransferase)

TRNA methylation (22):
- LOC8055064 (probable tRNA (guanine(26)-N(2))-dimethyltransferase 1)
- LOC8055078 (tRNA (guanine-N(7)-)-methyltransferase)
- LOC8056501 (tRNA (guanine(37)-N1)-methyltransferase)
- LOC8059543 (uncharacterized LOC8059543)
- LOC8060478 (tRNA (guanine-N(7)-)-methyltransferase non-catalytic subunit wdr4)
- LOC8061561 (multifunctional methyltransferase subunit TRM112-like protein At1g22270)
- LOC8063738 (tRNA (cytosine(34)-C(5))-methyltransferase)
- LOC8064270 (tRNA (guanine(10)-N2)-methyltransferase homolog)
- LOC8066423 (alkylated DNA repair protein alkB homolog 8)
- LOC8066599 (tRNA (adenine(58)-N(1))-methyltransferase catalytic subunit TRMT61A)
- LOC8067041 (tRNA (cytosine(34)-C(5))-methyltransferase)
- LOC8069662 (thyroid adenoma-associated protein homolog)
- LOC8077712 (tRNA (guanine(9)-N1)-methyltransferase)
- LOC8078011 (WD repeat-containing protein 6)
- LOC8079684
- LOC8080240 (zinc finger CCCH domain-containing protein 24)
- LOC8080578 (uncharacterized LOC8080578)
- LOC8081301 (tRNA (adenine(58)-N(1))-methyltransferase non-catalytic subunit TRM6)
- LOC8084349 (uncharacterized RNA methyltransferase BH0687)
- LOC8084654 (putative tRNA (cytidine(32)/guanosine(34)-2'-O)-methyltransferase)
- LOC8084941 (probable tRNA (guanine(26)-N(2))-dimethyltransferase 1)
- Sobic.001G044900

MRNA methylation (20):
LOC110430116 LOC110430888 LOC8055471 LOC8057527 LOC8058007 LOC8060706 LOC8061868 LOC8064341 LOC8065147 LOC8065291 LOC8067102 LOC8071196 LOC8072165 LOC8072313 LOC8073143 LOC8073912 LOC8076877 LOC8080556 LOC8084117 LOC8086254

Acetylation (2):
- LOC8071932 (uncharacterized LOC8071932)
- LOC8083812 (RNA cytidine acetyltransferase 1)

MapMan bin: RNA processing > RNA modification
Identifier: 16.5
Parent bin: RNA processing
Child terms with annotated genes: RNA processing > RNA modification > adenosine deamination (3); RNA processing > RNA modification > histidine-tRNA maturation (2); RNA processing > RNA modification > tRNA-derived fragment biogenesis (8); RNA processing > RNA modification > N6-threonylcarbamoylation (8); RNA processing > RNA modification > pseudouridylation (16); RNA processing > RNA modification > dihydrouridylation (4); RNA processing > RNA modification > thiolation (8); RNA processing > RNA modification > methylthiolation (1); RNA processing > RNA modification > tRNA methylation (22); RNA processing > RNA modification > mRNA methylation (20); RNA processing > RNA modification > acetylation (2)
